Tetrahydrobiopterin metabolism in Schlesneria paludicola DSM 18645
Subsystem of AGORA2 Schlesneria paludicola DSM 18645, a genome-scale metabolic model of Schlesneria paludicola DSM 18645, version 2.01. It holds 4 reactions and 3 genes.

- GTP + H2O => 7,8-dihydroneopterin 3-triphosphate(4-) + Formate + H+ in the cytosol. GTP Cyclohydrolase I (EC 3.5.4.16), encoded by 1123242.3.3286_1.peg. Rhea 17476; KEGG R00424; MetaNetX MNXR100453.
- 4a-hydroxytetrahydrobiopterin => 6,7-dihydrobiopterin + H2O in the cytosol. Tetrahydrobiopterin-4A-Carbinolamine Dehydratase, encoded by g.24393.CDS.4167. MetaNetX MNXR104802.
- 6,7-dihydrobiopterin + H+ + NADH => NAD+ + 5,6,7,8-tetrahydrobiopterin in the cytosol. 6, 7-Dihydropteridine Reductase (EC 1.5.1.34), encoded by g.24393.CDS.5297. MetaNetX MNXR97436.
- 6,7-dihydrobiopterin + H+ + NADPH => NADP+ + 5,6,7,8-tetrahydrobiopterin in the cytosol. NADPH:6, 7-Dihydropteridine Oxidoreductase Ec:1.5.1.34, encoded by g.24393.CDS.5297. MetaNetX MNXR105334.